Pool reactions in Mus caroli (part 2 of 2)
Subsystem of 10089 (GEMsforTrophicLevels), a genome-scale metabolic model of Mus caroli. It holds 49 reactions and 17 genes.

33. HMR_0558
   0.0005 1-acylglycerol-3P-10,13,16,19-doco + 0.0005 1-acylglycerol-3P-10,13,16-docosa + 0.0005 1-acylglycerol-3P-10-heptade + 0.0005 1-acylglycerol-3P-11,14,17-eico + 0.0005 1-acylglycerol-3P-11,14-eicosa + 0.0005 1-acylglycerol-3P-11-docose + 0.0005 1-acylglycerol-3P-11-eico + 0.0005 1-acylglycerol-3P-12,15,18,21-tetra + 0.0005 1-acylglycerol-3P-13,16,19-doco + 0.0005 1-acylglycerol-3P-13,16-docosa + 0.0005 1-acylglycerol-3P-13-docose + 0.0005 1-acylglycerol-3P-13-eicose + 0.0005 1-acylglycerol-3P-13-octade + 0.0005 1-acylglycerol-3P-15-tetra + 0.0931 1-acylglycerol-3P-4,7,10,13,16,19-doco + 0.0055 1-acylglycerol-3P-4,7,10,13,16-docosa + 0.0286 1-acylglycerol-3P-5,8,11,14,17-eico + 0.0005 1-acylglycerol-3P-5,8,11-eico + 0.0005 1-acylglycerol-3P-5-tetrade + 0.0005 1-acylglycerol-3P-6,9,12,15,18,21-tetra + 0.0005 1-acylglycerol-3P-6,9,12,15,18-tetraco + 0.0025 1-acylglycerol-3P-6,9,12,15-octa + 0.0005 1-acylglycerol-3P-6,9-octa + 0.0329 1-acylglycerol-3P-7,10,13,16,19-docosa + 0.0043 1-acylglycerol-3P-7,10,13,16-docosa + 0.0058 1-acylglycerol-3P-7-hexade + 0.0005 1-acylglycerol-3P-7-octade + 0.0005 1-acylglycerol-3P-7-tetrade + 0.0174 1-acylglycerol-3P-8,11,14,17-eico + 0.0005 1-acylglycerol-3P-8,11-eico + 0.0005 1-acylglycerol-3P-9,12,15,18,21-tetra + 0.0005 1-acylglycerol-3P-9,12,15,18-tetraco + 0.0005 1-acylglycerol-3P-9-eicose + 0.0005 1-acylglycerol-3P-9-heptade + 0.0005 1-acylglycerol-3P-9-octade + 0.0005 1-acylglycerol-3P-9-tetrade + 0.2005 1-acylglycerol-3P-arach + 0.0131 1-acylglycerol-3P-cis-vac + 0.0089 1-acylglycerol-3P-dihomo-gamma + 0.0005 1-acylglycerol-3P-docosa + 0.0005 1-acylglycerol-3P-eico + 0.0011 1-acylglycerol-3P-gamma-lin + 0.0005 1-acylglycerol-3P-heneico + 0.0005 1-acylglycerol-3P-heptade + 0.0005 1-acylglycerol-3P-hexacosa + 0.0005 1-acylglycerol-3P-hexecose + 0.0005 1-acylglycerol-3P-laur + 0.0177 1-acylglycerol-3P-lin + 0.0035 1-acylglycerol-3P-linolen + 0.0055 1-acylglycerol-3P-myrist + 0.0005 1-acylglycerol-3P-nanode + 0.0323 1-acylglycerol-3P-ol + 0.0337 1-acylglycerol-3P-palm + 0.0005 1-acylglycerol-3P-palmn + 0.0005 1-acylglycerol-3P-pentade + 0.4731 1-acylglycerol-3P-stea + 0.0005 1-acylglycerol-3P-tetraco + 0.0005 1-acylglycerol-3P-trico + 0.0005 1-acylglycerol-3P-tridec -> 1-acylglycerol-3P-LD-PS pool (liver tissue)  (cytosol)
   Evidence: PMID 16137926

34. HMR_0559
   0.0005 1-acylglycerol-3P-10,13,16,19-doco + 0.0005 1-acylglycerol-3P-10,13,16-docosa + 0.0005 1-acylglycerol-3P-10-heptade + 0.0005 1-acylglycerol-3P-11,14,17-eico + 0.0005 1-acylglycerol-3P-11,14-eicosa + 0.0005 1-acylglycerol-3P-11-docose + 0.0005 1-acylglycerol-3P-11-eico + 0.0005 1-acylglycerol-3P-12,15,18,21-tetra + 0.0005 1-acylglycerol-3P-13,16,19-doco + 0.0005 1-acylglycerol-3P-13,16-docosa + 0.0005 1-acylglycerol-3P-13-docose + 0.0005 1-acylglycerol-3P-13-eicose + 0.0005 1-acylglycerol-3P-13-octade + 0.0005 1-acylglycerol-3P-15-tetra + 0.0269 1-acylglycerol-3P-4,7,10,13,16,19-doco + 0.0124 1-acylglycerol-3P-4,7,10,13,16-docosa + 0.0043 1-acylglycerol-3P-5,8,11,14,17-eico + 0.0005 1-acylglycerol-3P-5,8,11-eico + 0.0005 1-acylglycerol-3P-5-tetrade + 0.0005 1-acylglycerol-3P-6,9,12,15,18,21-tetra + 0.0005 1-acylglycerol-3P-6,9,12,15,18-tetraco + 0.0027 1-acylglycerol-3P-6,9,12,15-octa + 0.0005 1-acylglycerol-3P-6,9-octa + 0.0101 1-acylglycerol-3P-7,10,13,16,19-docosa + 0.0031 1-acylglycerol-3P-7,10,13,16-docosa + 0.0053 1-acylglycerol-3P-7-hexade + 0.0005 1-acylglycerol-3P-7-octade + 0.0005 1-acylglycerol-3P-7-tetrade + 0.0179 1-acylglycerol-3P-8,11,14,17-eico + 0.0005 1-acylglycerol-3P-8,11-eico + 0.0005 1-acylglycerol-3P-9,12,15,18,21-tetra + 0.0005 1-acylglycerol-3P-9,12,15,18-tetraco + 0.0005 1-acylglycerol-3P-9-eicose + 0.0005 1-acylglycerol-3P-9-heptade + 0.0005 1-acylglycerol-3P-9-octade + 0.0005 1-acylglycerol-3P-9-tetrade + 0.2118 1-acylglycerol-3P-arach + 0.0266 1-acylglycerol-3P-cis-vac + 0.0228 1-acylglycerol-3P-dihomo-gamma + 0.0005 1-acylglycerol-3P-docosa + 0.0005 1-acylglycerol-3P-eico + 0.0012 1-acylglycerol-3P-gamma-lin + 0.0005 1-acylglycerol-3P-heneico + 0.0005 1-acylglycerol-3P-heptade + 0.0005 1-acylglycerol-3P-hexacosa + 0.0005 1-acylglycerol-3P-hexecose + 0.0005 1-acylglycerol-3P-laur + 0.0678 1-acylglycerol-3P-lin + 0.0019 1-acylglycerol-3P-linolen + 0.0056 1-acylglycerol-3P-myrist + 0.0005 1-acylglycerol-3P-nanode + 0.136 1-acylglycerol-3P-ol + 0.0678 1-acylglycerol-3P-palm + 0.0005 1-acylglycerol-3P-palmn + 0.0005 1-acylglycerol-3P-pentade + 0.3553 1-acylglycerol-3P-stea + 0.0005 1-acylglycerol-3P-tetraco + 0.0005 1-acylglycerol-3P-trico + 0.0005 1-acylglycerol-3P-tridec -> 1-acylglycerol-3P-LD-PI pool (liver tissue)  (cytosol)
   Evidence: PMID 16137927

35. HMR_0560
   0.002 1-acylglycerol-3P-10,13,16,19-doco + 0.002 1-acylglycerol-3P-10,13,16-docosa + 0.002 1-acylglycerol-3P-10-heptade + 0.002 1-acylglycerol-3P-11,14,17-eico + 0.002 1-acylglycerol-3P-11,14-eicosa + 0.002 1-acylglycerol-3P-11-docose + 0.002 1-acylglycerol-3P-11-eico + 0.002 1-acylglycerol-3P-12,15,18,21-tetra + 0.002 1-acylglycerol-3P-13,16,19-doco + 0.002 1-acylglycerol-3P-13,16-docosa + 0.002 1-acylglycerol-3P-13-docose + 0.002 1-acylglycerol-3P-13-eicose + 0.002 1-acylglycerol-3P-13-octade + 0.002 1-acylglycerol-3P-15-tetra + 0.003 1-acylglycerol-3P-4,7,10,13,16,19-doco + 0.002 1-acylglycerol-3P-4,7,10,13,16-docosa + 0.0068 1-acylglycerol-3P-5,8,11,14,17-eico + 0.002 1-acylglycerol-3P-5,8,11-eico + 0.002 1-acylglycerol-3P-5-tetrade + 0.002 1-acylglycerol-3P-6,9,12,15,18,21-tetra + 0.002 1-acylglycerol-3P-6,9,12,15,18-tetraco + 0.002 1-acylglycerol-3P-6,9,12,15-octa + 0.002 1-acylglycerol-3P-6,9-octa + 0.002 1-acylglycerol-3P-7,10,13,16,19-docosa + 0.002 1-acylglycerol-3P-7,10,13,16-docosa + 0.0358 1-acylglycerol-3P-7-hexade + 0.002 1-acylglycerol-3P-7-octade + 0.002 1-acylglycerol-3P-7-tetrade + 0.002 1-acylglycerol-3P-8,11,14,17-eico + 0.002 1-acylglycerol-3P-8,11-eico + 0.002 1-acylglycerol-3P-9,12,15,18,21-tetra + 0.002 1-acylglycerol-3P-9,12,15,18-tetraco + 0.002 1-acylglycerol-3P-9-eicose + 0.002 1-acylglycerol-3P-9-heptade + 0.002 1-acylglycerol-3P-9-octade + 0.002 1-acylglycerol-3P-9-tetrade + 0.0136 1-acylglycerol-3P-arach + 0.0453 1-acylglycerol-3P-cis-vac + 0.002 1-acylglycerol-3P-dihomo-gamma + 0.002 1-acylglycerol-3P-docosa + 0.002 1-acylglycerol-3P-eico + 0.002 1-acylglycerol-3P-gamma-lin + 0.002 1-acylglycerol-3P-heneico + 0.002 1-acylglycerol-3P-heptade + 0.002 1-acylglycerol-3P-hexacosa + 0.002 1-acylglycerol-3P-hexecose + 0.002 1-acylglycerol-3P-laur + 0.025 1-acylglycerol-3P-lin + 0.0075 1-acylglycerol-3P-linolen + 0.011 1-acylglycerol-3P-myrist + 0.002 1-acylglycerol-3P-nanode + 0.061 1-acylglycerol-3P-ol + 0.557 1-acylglycerol-3P-palm + 0.002 1-acylglycerol-3P-palmn + 0.002 1-acylglycerol-3P-pentade + 0.138 1-acylglycerol-3P-stea + 0.002 1-acylglycerol-3P-tetraco + 0.002 1-acylglycerol-3P-trico + 0.002 1-acylglycerol-3P-tridec -> 1-acylglycerol-3P-LD-SM pool (liver tissue)  (cytosol)
   Evidence: PMID 16137928

36. HMR_0561
   0.0001 1-acylglycerol-3P-10,13,16,19-doco + 0.0001 1-acylglycerol-3P-10,13,16-docosa + 0.0001 1-acylglycerol-3P-10-heptade + 0.0001 1-acylglycerol-3P-11,14,17-eico + 0.0001 1-acylglycerol-3P-11,14-eicosa + 0.0001 1-acylglycerol-3P-11-docose + 0.0001 1-acylglycerol-3P-11-eico + 0.0001 1-acylglycerol-3P-12,15,18,21-tetra + 0.0001 1-acylglycerol-3P-13,16,19-doco + 0.0001 1-acylglycerol-3P-13,16-docosa + 0.0001 1-acylglycerol-3P-13-docose + 0.0001 1-acylglycerol-3P-13-eicose + 0.0001 1-acylglycerol-3P-13-octade + 0.0001 1-acylglycerol-3P-15-tetra + 0.0081 1-acylglycerol-3P-4,7,10,13,16,19-doco + 0.0016 1-acylglycerol-3P-4,7,10,13,16-docosa + 0.0003 1-acylglycerol-3P-5,8,11,14,17-eico + 0.0001 1-acylglycerol-3P-5,8,11-eico + 0.0001 1-acylglycerol-3P-5-tetrade + 0.0001 1-acylglycerol-3P-6,9,12,15,18,21-tetra + 0.0001 1-acylglycerol-3P-6,9,12,15,18-tetraco + 0.0025 1-acylglycerol-3P-6,9,12,15-octa + 0.0001 1-acylglycerol-3P-6,9-octa + 0.0018 1-acylglycerol-3P-7,10,13,16,19-docosa + 0.0032 1-acylglycerol-3P-7,10,13,16-docosa + 0.0229 1-acylglycerol-3P-7-hexade + 0.0001 1-acylglycerol-3P-7-octade + 0.0001 1-acylglycerol-3P-7-tetrade + 0.0001 1-acylglycerol-3P-8,11,14,17-eico + 0.0001 1-acylglycerol-3P-8,11-eico + 0.0001 1-acylglycerol-3P-9,12,15,18,21-tetra + 0.0001 1-acylglycerol-3P-9,12,15,18-tetraco + 0.0001 1-acylglycerol-3P-9-eicose + 0.0001 1-acylglycerol-3P-9-heptade + 0.0001 1-acylglycerol-3P-9-octade + 0.0001 1-acylglycerol-3P-9-tetrade + 0.0521 1-acylglycerol-3P-arach + 0.0217 1-acylglycerol-3P-cis-vac + 0.0023 1-acylglycerol-3P-dihomo-gamma + 0.0001 1-acylglycerol-3P-docosa + 0.0001 1-acylglycerol-3P-eico + 0.003 1-acylglycerol-3P-gamma-lin + 0.0001 1-acylglycerol-3P-heneico + 0.0001 1-acylglycerol-3P-heptade + 0.0001 1-acylglycerol-3P-hexacosa + 0.0001 1-acylglycerol-3P-hexecose + 0.0001 1-acylglycerol-3P-laur + 0.281 1-acylglycerol-3P-lin + 0.0119 1-acylglycerol-3P-linolen + 0.0024 1-acylglycerol-3P-myrist + 0.0001 1-acylglycerol-3P-nanode + 0.4226 1-acylglycerol-3P-ol + 0.12 1-acylglycerol-3P-palm + 0.0001 1-acylglycerol-3P-palmn + 0.0001 1-acylglycerol-3P-pentade + 0.0384 1-acylglycerol-3P-stea + 0.0001 1-acylglycerol-3P-tetraco + 0.0001 1-acylglycerol-3P-trico + 0.0001 1-acylglycerol-3P-tridec -> 1-acylglycerol-3P-bile-PC pool  (cytosol)
   Evidence: PMID 3111757

37. acyl-CoA pool formation and breakdown (HMR_10036)
   acyl-CoA pool <-> 0.0004 (10Z)-heptadecenoyl-CoA + 0.0004 (11Z)-docosenoyl-CoA + 0.0004 (11Z)-eicosenoyl-CoA + 0.0004 (11Z,14Z)-eicosadienoyl-CoA + 0.0004 (11Z,14Z,17Z)-eicosatrienoyl-CoA + 0.0004 (13Z)-docosenoyl-CoA + 0.0004 (13Z)-eicosenoyl-CoA + 0.0004 (13Z)-octadecenoyl-CoA + 0.0004 (13Z,16Z)-docosadienoyl-CoA + 0.0004 (15Z)-tetracosenoyl-CoA + 0.0038 (4Z,7Z,10Z,13Z,16Z)-docosapentaenoyl-CoA + 0.0278 (4Z,7Z,10Z,13Z,16Z,19Z)-docosahexaenoyl-CoA + 0.0004 (5Z,8Z,11Z)-eicosatrienoyl-CoA + 0.0116 (5Z,8Z,11Z,14Z,17Z)-eicosapentaenoyl-CoA + 0.0004 (6Z,9Z)-octadecadienoyl-CoA + 0.0025 (6Z,9Z,12Z,15Z)-octadecatetraenoyl-CoA + 0.0004 (6Z,9Z,12Z,15Z,18Z)-tetracosapentaenoyl-CoA + 0.0004 (6Z,9Z,12Z,15Z,18Z,21Z)-tetracosahexaenoyl-CoA + 0.0004 (7Z)-octadecenoyl-CoA + 0.0004 (7Z)-tetradecenoyl-CoA + 0.0014 (7Z,10Z,13Z,16Z)-docosatetraenoyl-CoA + 0.0059 (7Z,10Z,13Z,16Z,19Z)-docosapentaenoyl-CoA + 0.0004 (8Z,11Z)-eicosadienoyl-CoA + 0.0115 (8Z,11Z,14Z,17Z)-eicosatetraenoyl-CoA + 0.0004 (9E)-octadecenoyl-CoA + 0.0004 (9E)-tetradecenoyl-CoA + 0.0004 (9Z,12Z,15Z,18Z)-tetracosatetraenoyl-CoA + 0.0004 (9Z,12Z,15Z,18Z,21Z)-tetracosapentaenoyl-CoA + 0.0004 10,13,16,19-docosatetraenoyl-CoA + 0.0004 10,13,16-docosatrienoyl-CoA + 0.0004 12,15,18,21-tetracosatetraenoyl-CoA + 0.0004 13,16,19-docosatrienoyl-CoA + 0.0004 5-tetradecenoyl-CoA + 0.0004 7-hexadecenoyl-CoA + 0.0004 9-eicosenoyl-CoA + 0.0004 9-heptadecenoyl-CoA + 0.1083 arachidonyl-CoA + 0.025 cis-vaccenoyl-CoA + 0.0215 dihomo-gamma-linolenoyl-CoA + 0.0004 docosanoyl-CoA + 0.0004 eicosanoyl-CoA + 0.0029 gamma-linolenoyl-CoA + 0.0004 heneicosanoyl-CoA + 0.0004 heptadecanoyl-CoA + 0.0004 hexacosanoyl-CoA + 0.0004 hexacosenoyl-CoA + 0.0004 lauroyl-CoA + 0.0084 linolenoyl-CoA + 0.1915 linoleoyl-CoA + 0.0133 myristoyl-CoA + 0.0004 nonadecanoyl-CoA + 0.1545 oleoyl-CoA + 0.0219 palmitoleoyl-CoA + 0.222 palmitoyl-CoA + 0.0004 pentadecanoyl-CoA + 0.1498 stearoyl-CoA + 0.0004 tetracosanoyl-CoA + 0.0004 tricosanoyl-CoA + 0.0004 tridecanoyl-CoA  (cytosol)

38. HMR_0545
   0.0001 (10Z)-heptadecenoyl-CoA + 0.0001 (11Z)-docosenoyl-CoA + 0.0001 (11Z)-eicosenoyl-CoA + 0.0001 (11Z,14Z)-eicosadienoyl-CoA + 0.0001 (11Z,14Z,17Z)-eicosatrienoyl-CoA + 0.0001 (13Z)-docosenoyl-CoA + 0.0001 (13Z)-eicosenoyl-CoA + 0.0001 (13Z)-octadecenoyl-CoA + 0.0001 (13Z,16Z)-docosadienoyl-CoA + 0.0001 (15Z)-tetracosenoyl-CoA + 0.0008 (4Z,7Z,10Z,13Z,16Z)-docosapentaenoyl-CoA + 0.0268 (4Z,7Z,10Z,13Z,16Z,19Z)-docosahexaenoyl-CoA + 0.0001 (5Z,8Z,11Z)-eicosatrienoyl-CoA + 0.0068 (5Z,8Z,11Z,14Z,17Z)-eicosapentaenoyl-CoA + 0.0001 (6Z,9Z)-octadecadienoyl-CoA + 0.0024 (6Z,9Z,12Z,15Z)-octadecatetraenoyl-CoA + 0.0001 (6Z,9Z,12Z,15Z,18Z)-tetracosapentaenoyl-CoA + 0.0001 (6Z,9Z,12Z,15Z,18Z,21Z)-tetracosahexaenoyl-CoA + 0.0001 (7Z)-octadecenoyl-CoA + 0.0001 (7Z)-tetradecenoyl-CoA + 0.0008 (7Z,10Z,13Z,16Z)-docosatetraenoyl-CoA + 0.0053 (7Z,10Z,13Z,16Z,19Z)-docosapentaenoyl-CoA + 0.0001 (8Z,11Z)-eicosadienoyl-CoA + 0.0001 (8Z,11Z,14Z,17Z)-eicosatetraenoyl-CoA + 0.0001 (9E)-octadecenoyl-CoA + 0.0001 (9E)-tetradecenoyl-CoA + 0.0001 (9Z,12Z,15Z,18Z)-tetracosatetraenoyl-CoA + 0.0001 (9Z,12Z,15Z,18Z,21Z)-tetracosapentaenoyl-CoA + 0.0001 10,13,16,19-docosatetraenoyl-CoA + 0.0001 10,13,16-docosatrienoyl-CoA + 0.0001 12,15,18,21-tetracosatetraenoyl-CoA + 0.0001 13,16,19-docosatrienoyl-CoA + 0.0001 5-tetradecenoyl-CoA + 0.0288 7-hexadecenoyl-CoA + 0.0001 9-eicosenoyl-CoA + 0.0001 9-heptadecenoyl-CoA + 0.0544 arachidonyl-CoA + 0.0241 cis-vaccenoyl-CoA + 0.0091 dihomo-gamma-linolenoyl-CoA + 0.0001 docosanoyl-CoA + 0.0001 eicosanoyl-CoA + 0.0048 gamma-linolenoyl-CoA + 0.0001 heneicosanoyl-CoA + 0.0001 heptadecanoyl-CoA + 0.0001 hexacosanoyl-CoA + 0.0001 hexacosenoyl-CoA + 0.0001 lauroyl-CoA + 0.0031 linolenoyl-CoA + 0.16 linoleoyl-CoA + 0.0174 myristoyl-CoA + 0.0001 nonadecanoyl-CoA + 0.2632 oleoyl-CoA + 0.0001 palmitoleoyl-CoA + 0.27 palmitoyl-CoA + 0.0001 pentadecanoyl-CoA + 0.118 stearoyl-CoA + 0.0001 tetracosanoyl-CoA + 0.0001 tricosanoyl-CoA + 0.0001 tridecanoyl-CoA -> acyl-CoA-CL pool (liver tissue)  (cytosol)
   Evidence: PMID 1550861

39. HMR_0546
   0.0001 (10Z)-heptadecenoyl-CoA + 0.0001 (11Z)-docosenoyl-CoA + 0.0001 (11Z)-eicosenoyl-CoA + 0.0001 (11Z,14Z)-eicosadienoyl-CoA + 0.0001 (11Z,14Z,17Z)-eicosatrienoyl-CoA + 0.0001 (13Z)-docosenoyl-CoA + 0.0001 (13Z)-eicosenoyl-CoA + 0.0001 (13Z)-octadecenoyl-CoA + 0.0001 (13Z,16Z)-docosadienoyl-CoA + 0.0001 (15Z)-tetracosenoyl-CoA + 0.0016 (4Z,7Z,10Z,13Z,16Z)-docosapentaenoyl-CoA + 0.0081 (4Z,7Z,10Z,13Z,16Z,19Z)-docosahexaenoyl-CoA + 0.0001 (5Z,8Z,11Z)-eicosatrienoyl-CoA + 0.0003 (5Z,8Z,11Z,14Z,17Z)-eicosapentaenoyl-CoA + 0.0001 (6Z,9Z)-octadecadienoyl-CoA + 0.0025 (6Z,9Z,12Z,15Z)-octadecatetraenoyl-CoA + 0.0001 (6Z,9Z,12Z,15Z,18Z)-tetracosapentaenoyl-CoA + 0.0001 (6Z,9Z,12Z,15Z,18Z,21Z)-tetracosahexaenoyl-CoA + 0.0001 (7Z)-octadecenoyl-CoA + 0.0001 (7Z)-tetradecenoyl-CoA + 0.0032 (7Z,10Z,13Z,16Z)-docosatetraenoyl-CoA + 0.0018 (7Z,10Z,13Z,16Z,19Z)-docosapentaenoyl-CoA + 0.0001 (8Z,11Z)-eicosadienoyl-CoA + 0.0001 (8Z,11Z,14Z,17Z)-eicosatetraenoyl-CoA + 0.0001 (9E)-octadecenoyl-CoA + 0.0001 (9E)-tetradecenoyl-CoA + 0.0001 (9Z,12Z,15Z,18Z)-tetracosatetraenoyl-CoA + 0.0001 (9Z,12Z,15Z,18Z,21Z)-tetracosapentaenoyl-CoA + 0.0001 10,13,16,19-docosatetraenoyl-CoA + 0.0001 10,13,16-docosatrienoyl-CoA + 0.0001 12,15,18,21-tetracosatetraenoyl-CoA + 0.0001 13,16,19-docosatrienoyl-CoA + 0.0001 5-tetradecenoyl-CoA + 0.0229 7-hexadecenoyl-CoA + 0.0001 9-eicosenoyl-CoA + 0.0001 9-heptadecenoyl-CoA + 0.0521 arachidonyl-CoA + 0.0217 cis-vaccenoyl-CoA + 0.0023 dihomo-gamma-linolenoyl-CoA + 0.0001 docosanoyl-CoA + 0.0001 eicosanoyl-CoA + 0.003 gamma-linolenoyl-CoA + 0.0001 heneicosanoyl-CoA + 0.0001 heptadecanoyl-CoA + 0.0001 hexacosanoyl-CoA + 0.0001 hexacosenoyl-CoA + 0.0001 lauroyl-CoA + 0.0119 linolenoyl-CoA + 0.281 linoleoyl-CoA + 0.0024 myristoyl-CoA + 0.0001 nonadecanoyl-CoA + 0.4226 oleoyl-CoA + 0.0001 palmitoleoyl-CoA + 0.12 palmitoyl-CoA + 0.0001 pentadecanoyl-CoA + 0.0384 stearoyl-CoA + 0.0001 tetracosanoyl-CoA + 0.0001 tricosanoyl-CoA + 0.0001 tridecanoyl-CoA -> acyl-CoA-LD-TG2 pool (liver tissue)  (cytosol)
   Evidence: PMID 16137923

40. HMR_0547
   0.0001 (10Z)-heptadecenoyl-CoA + 0.0001 (11Z)-docosenoyl-CoA + 0.0001 (11Z)-eicosenoyl-CoA + 0.0001 (11Z,14Z)-eicosadienoyl-CoA + 0.0001 (11Z,14Z,17Z)-eicosatrienoyl-CoA + 0.0001 (13Z)-docosenoyl-CoA + 0.0001 (13Z)-eicosenoyl-CoA + 0.0001 (13Z)-octadecenoyl-CoA + 0.0001 (13Z,16Z)-docosadienoyl-CoA + 0.0001 (15Z)-tetracosenoyl-CoA + 0.0011 (4Z,7Z,10Z,13Z,16Z)-docosapentaenoyl-CoA + 0.0221 (4Z,7Z,10Z,13Z,16Z,19Z)-docosahexaenoyl-CoA + 0.0001 (5Z,8Z,11Z)-eicosatrienoyl-CoA + 0.0035 (5Z,8Z,11Z,14Z,17Z)-eicosapentaenoyl-CoA + 0.0001 (6Z,9Z)-octadecadienoyl-CoA + 0.0026 (6Z,9Z,12Z,15Z)-octadecatetraenoyl-CoA + 0.0001 (6Z,9Z,12Z,15Z,18Z)-tetracosapentaenoyl-CoA + 0.0001 (6Z,9Z,12Z,15Z,18Z,21Z)-tetracosahexaenoyl-CoA + 0.0001 (7Z)-octadecenoyl-CoA + 0.0001 (7Z)-tetradecenoyl-CoA + 0.0022 (7Z,10Z,13Z,16Z)-docosatetraenoyl-CoA + 0.0038 (7Z,10Z,13Z,16Z,19Z)-docosapentaenoyl-CoA + 0.0001 (8Z,11Z)-eicosadienoyl-CoA + 0.0001 (8Z,11Z,14Z,17Z)-eicosatetraenoyl-CoA + 0.0001 (9E)-octadecenoyl-CoA + 0.0001 (9E)-tetradecenoyl-CoA + 0.0001 (9Z,12Z,15Z,18Z)-tetracosatetraenoyl-CoA + 0.0001 (9Z,12Z,15Z,18Z,21Z)-tetracosapentaenoyl-CoA + 0.0001 10,13,16,19-docosatetraenoyl-CoA + 0.0001 10,13,16-docosatrienoyl-CoA + 0.0001 12,15,18,21-tetracosatetraenoyl-CoA + 0.0001 13,16,19-docosatrienoyl-CoA + 0.0001 5-tetradecenoyl-CoA + 0.014 7-hexadecenoyl-CoA + 0.0001 9-eicosenoyl-CoA + 0.0001 9-heptadecenoyl-CoA + 0.0264 arachidonyl-CoA + 0.0194 cis-vaccenoyl-CoA + 0.0141 dihomo-gamma-linolenoyl-CoA + 0.0001 docosanoyl-CoA + 0.0001 eicosanoyl-CoA + 0.0081 gamma-linolenoyl-CoA + 0.0001 heneicosanoyl-CoA + 0.0001 heptadecanoyl-CoA + 0.0001 hexacosanoyl-CoA + 0.0001 hexacosenoyl-CoA + 0.0001 lauroyl-CoA + 0.0023 linolenoyl-CoA + 0.278 linoleoyl-CoA + 0.003 myristoyl-CoA + 0.0001 nonadecanoyl-CoA + 0.4519 oleoyl-CoA + 0.0001 palmitoleoyl-CoA + 0.0849 palmitoyl-CoA + 0.0001 pentadecanoyl-CoA + 0.0584 stearoyl-CoA + 0.0001 tetracosanoyl-CoA + 0.0001 tricosanoyl-CoA + 0.0001 tridecanoyl-CoA -> acyl-CoA-LD-TG3 pool (liver tissue)  (cytosol)
   Evidence: PMID 16137924

41. HMR_0548
   0.0005 (10Z)-heptadecenoyl-CoA + 0.0005 (11Z)-docosenoyl-CoA + 0.0005 (11Z)-eicosenoyl-CoA + 0.0005 (11Z,14Z)-eicosadienoyl-CoA + 0.0005 (11Z,14Z,17Z)-eicosatrienoyl-CoA + 0.0005 (13Z)-docosenoyl-CoA + 0.0005 (13Z)-eicosenoyl-CoA + 0.0005 (13Z)-octadecenoyl-CoA + 0.0005 (13Z,16Z)-docosadienoyl-CoA + 0.0005 (15Z)-tetracosenoyl-CoA + 0.0039 (4Z,7Z,10Z,13Z,16Z)-docosapentaenoyl-CoA + 0.0252 (4Z,7Z,10Z,13Z,16Z,19Z)-docosahexaenoyl-CoA + 0.0005 (5Z,8Z,11Z)-eicosatrienoyl-CoA + 0.0109 (5Z,8Z,11Z,14Z,17Z)-eicosapentaenoyl-CoA + 0.0005 (6Z,9Z)-octadecadienoyl-CoA + 0.0026 (6Z,9Z,12Z,15Z)-octadecatetraenoyl-CoA + 0.0005 (6Z,9Z,12Z,15Z,18Z)-tetracosapentaenoyl-CoA + 0.0005 (6Z,9Z,12Z,15Z,18Z,21Z)-tetracosahexaenoyl-CoA + 0.0005 (7Z)-octadecenoyl-CoA + 0.0005 (7Z)-tetradecenoyl-CoA + 0.0011 (7Z,10Z,13Z,16Z)-docosatetraenoyl-CoA + 0.0056 (7Z,10Z,13Z,16Z,19Z)-docosapentaenoyl-CoA + 0.0005 (8Z,11Z)-eicosadienoyl-CoA + 0.0178 (8Z,11Z,14Z,17Z)-eicosatetraenoyl-CoA + 0.0005 (9E)-octadecenoyl-CoA + 0.0005 (9E)-tetradecenoyl-CoA + 0.0005 (9Z,12Z,15Z,18Z)-tetracosatetraenoyl-CoA + 0.0005 (9Z,12Z,15Z,18Z,21Z)-tetracosapentaenoyl-CoA + 0.0005 10,13,16,19-docosatetraenoyl-CoA + 0.0005 10,13,16-docosatrienoyl-CoA + 0.0005 12,15,18,21-tetracosatetraenoyl-CoA + 0.0005 13,16,19-docosatrienoyl-CoA + 0.0005 5-tetradecenoyl-CoA + 0.0105 7-hexadecenoyl-CoA + 0.0005 9-eicosenoyl-CoA + 0.0005 9-heptadecenoyl-CoA + 0.0709 arachidonyl-CoA + 0.0271 cis-vaccenoyl-CoA + 0.0228 dihomo-gamma-linolenoyl-CoA + 0.0005 docosanoyl-CoA + 0.0005 eicosanoyl-CoA + 0.0036 gamma-linolenoyl-CoA + 0.0005 heneicosanoyl-CoA + 0.0005 heptadecanoyl-CoA + 0.0005 hexacosanoyl-CoA + 0.0005 hexacosenoyl-CoA + 0.0005 lauroyl-CoA + 0.0047 linolenoyl-CoA + 0.2479 linoleoyl-CoA + 0.0054 myristoyl-CoA + 0.0005 nonadecanoyl-CoA + 0.1143 oleoyl-CoA + 0.0005 palmitoleoyl-CoA + 0.2781 palmitoyl-CoA + 0.0005 pentadecanoyl-CoA + 0.1271 stearoyl-CoA + 0.0005 tetracosanoyl-CoA + 0.0005 tricosanoyl-CoA + 0.0005 tridecanoyl-CoA -> acyl-CoA-LD-PC pool (liver tissue)  (cytosol)
   Evidence: PMID 16137925

42. HMR_0549
   0.0005 (10Z)-heptadecenoyl-CoA + 0.0005 (11Z)-docosenoyl-CoA + 0.0005 (11Z)-eicosenoyl-CoA + 0.0005 (11Z,14Z)-eicosadienoyl-CoA + 0.0005 (11Z,14Z,17Z)-eicosatrienoyl-CoA + 0.0005 (13Z)-docosenoyl-CoA + 0.0005 (13Z)-eicosenoyl-CoA + 0.0005 (13Z)-octadecenoyl-CoA + 0.0005 (13Z,16Z)-docosadienoyl-CoA + 0.0005 (15Z)-tetracosenoyl-CoA + 0.0052 (4Z,7Z,10Z,13Z,16Z)-docosapentaenoyl-CoA + 0.0459 (4Z,7Z,10Z,13Z,16Z,19Z)-docosahexaenoyl-CoA + 0.0005 (5Z,8Z,11Z)-eicosatrienoyl-CoA + 0.0221 (5Z,8Z,11Z,14Z,17Z)-eicosapentaenoyl-CoA + 0.0005 (6Z,9Z)-octadecadienoyl-CoA + 0.0025 (6Z,9Z,12Z,15Z)-octadecatetraenoyl-CoA + 0.0005 (6Z,9Z,12Z,15Z,18Z)-tetracosapentaenoyl-CoA + 0.0005 (6Z,9Z,12Z,15Z,18Z,21Z)-tetracosahexaenoyl-CoA + 0.0005 (7Z)-octadecenoyl-CoA + 0.0005 (7Z)-tetradecenoyl-CoA + 0.0007 (7Z,10Z,13Z,16Z)-docosatetraenoyl-CoA + 0.0067 (7Z,10Z,13Z,16Z,19Z)-docosapentaenoyl-CoA + 0.0005 (8Z,11Z)-eicosadienoyl-CoA + 0.0163 (8Z,11Z,14Z,17Z)-eicosatetraenoyl-CoA + 0.0005 (9E)-octadecenoyl-CoA + 0.0005 (9E)-tetradecenoyl-CoA + 0.0005 (9Z,12Z,15Z,18Z)-tetracosatetraenoyl-CoA + 0.0005 (9Z,12Z,15Z,18Z,21Z)-tetracosapentaenoyl-CoA + 0.0005 10,13,16,19-docosatetraenoyl-CoA + 0.0005 10,13,16-docosatrienoyl-CoA + 0.0005 12,15,18,21-tetracosatetraenoyl-CoA + 0.0005 13,16,19-docosatrienoyl-CoA + 0.0005 5-tetradecenoyl-CoA + 0.0327 7-hexadecenoyl-CoA + 0.0005 9-eicosenoyl-CoA + 0.0005 9-heptadecenoyl-CoA + 0.2125 arachidonyl-CoA + 0.0285 cis-vaccenoyl-CoA + 0.0411 dihomo-gamma-linolenoyl-CoA + 0.0005 docosanoyl-CoA + 0.0005 eicosanoyl-CoA + 0.0011 gamma-linolenoyl-CoA + 0.0005 heneicosanoyl-CoA + 0.0005 heptadecanoyl-CoA + 0.0005 hexacosanoyl-CoA + 0.0005 hexacosenoyl-CoA + 0.0005 lauroyl-CoA + 0.0166 linolenoyl-CoA + 0.1312 linoleoyl-CoA + 0.0319 myristoyl-CoA + 0.0005 nonadecanoyl-CoA + 0.0619 oleoyl-CoA + 0.0005 palmitoleoyl-CoA + 0.1243 palmitoyl-CoA + 0.0005 pentadecanoyl-CoA + 0.1983 stearoyl-CoA + 0.0005 tetracosanoyl-CoA + 0.0005 tricosanoyl-CoA + 0.0005 tridecanoyl-CoA -> acyl-CoA-LD-PE pool (liver tissue)  (cytosol)
   Evidence: PMID 16137926

43. HMR_0550
   0.0005 (10Z)-heptadecenoyl-CoA + 0.0005 (11Z)-docosenoyl-CoA + 0.0005 (11Z)-eicosenoyl-CoA + 0.0005 (11Z,14Z)-eicosadienoyl-CoA + 0.0005 (11Z,14Z,17Z)-eicosatrienoyl-CoA + 0.0005 (13Z)-docosenoyl-CoA + 0.0005 (13Z)-eicosenoyl-CoA + 0.0005 (13Z)-octadecenoyl-CoA + 0.0005 (13Z,16Z)-docosadienoyl-CoA + 0.0005 (15Z)-tetracosenoyl-CoA + 0.0055 (4Z,7Z,10Z,13Z,16Z)-docosapentaenoyl-CoA + 0.0931 (4Z,7Z,10Z,13Z,16Z,19Z)-docosahexaenoyl-CoA + 0.0005 (5Z,8Z,11Z)-eicosatrienoyl-CoA + 0.0286 (5Z,8Z,11Z,14Z,17Z)-eicosapentaenoyl-CoA + 0.0005 (6Z,9Z)-octadecadienoyl-CoA + 0.0025 (6Z,9Z,12Z,15Z)-octadecatetraenoyl-CoA + 0.0005 (6Z,9Z,12Z,15Z,18Z)-tetracosapentaenoyl-CoA + 0.0005 (6Z,9Z,12Z,15Z,18Z,21Z)-tetracosahexaenoyl-CoA + 0.0005 (7Z)-octadecenoyl-CoA + 0.0005 (7Z)-tetradecenoyl-CoA + 0.0043 (7Z,10Z,13Z,16Z)-docosatetraenoyl-CoA + 0.0329 (7Z,10Z,13Z,16Z,19Z)-docosapentaenoyl-CoA + 0.0005 (8Z,11Z)-eicosadienoyl-CoA + 0.0174 (8Z,11Z,14Z,17Z)-eicosatetraenoyl-CoA + 0.0005 (9E)-octadecenoyl-CoA + 0.0005 (9E)-tetradecenoyl-CoA + 0.0005 (9Z,12Z,15Z,18Z)-tetracosatetraenoyl-CoA + 0.0005 (9Z,12Z,15Z,18Z,21Z)-tetracosapentaenoyl-CoA + 0.0005 10,13,16,19-docosatetraenoyl-CoA + 0.0005 10,13,16-docosatrienoyl-CoA + 0.0005 12,15,18,21-tetracosatetraenoyl-CoA + 0.0005 13,16,19-docosatrienoyl-CoA + 0.0005 5-tetradecenoyl-CoA + 0.0058 7-hexadecenoyl-CoA + 0.0005 9-eicosenoyl-CoA + 0.0005 9-heptadecenoyl-CoA + 0.2005 arachidonyl-CoA + 0.0131 cis-vaccenoyl-CoA + 0.0089 dihomo-gamma-linolenoyl-CoA + 0.0005 docosanoyl-CoA + 0.0005 eicosanoyl-CoA + 0.0011 gamma-linolenoyl-CoA + 0.0005 heneicosanoyl-CoA + 0.0005 heptadecanoyl-CoA + 0.0005 hexacosanoyl-CoA + 0.0005 hexacosenoyl-CoA + 0.0005 lauroyl-CoA + 0.0035 linolenoyl-CoA + 0.0177 linoleoyl-CoA + 0.0055 myristoyl-CoA + 0.0005 nonadecanoyl-CoA + 0.0323 oleoyl-CoA + 0.0005 palmitoleoyl-CoA + 0.0337 palmitoyl-CoA + 0.0005 pentadecanoyl-CoA + 0.4731 stearoyl-CoA + 0.0005 tetracosanoyl-CoA + 0.0005 tricosanoyl-CoA + 0.0005 tridecanoyl-CoA -> acyl-CoA-LD-PS pool (liver tissue)  (cytosol)
   Evidence: PMID 16137927

44. HMR_0551
   0.0005 (10Z)-heptadecenoyl-CoA + 0.0005 (11Z)-docosenoyl-CoA + 0.0005 (11Z)-eicosenoyl-CoA + 0.0005 (11Z,14Z)-eicosadienoyl-CoA + 0.0005 (11Z,14Z,17Z)-eicosatrienoyl-CoA + 0.0005 (13Z)-docosenoyl-CoA + 0.0005 (13Z)-eicosenoyl-CoA + 0.0005 (13Z)-octadecenoyl-CoA + 0.0005 (13Z,16Z)-docosadienoyl-CoA + 0.0005 (15Z)-tetracosenoyl-CoA + 0.0124 (4Z,7Z,10Z,13Z,16Z)-docosapentaenoyl-CoA + 0.0269 (4Z,7Z,10Z,13Z,16Z,19Z)-docosahexaenoyl-CoA + 0.0005 (5Z,8Z,11Z)-eicosatrienoyl-CoA + 0.0043 (5Z,8Z,11Z,14Z,17Z)-eicosapentaenoyl-CoA + 0.0005 (6Z,9Z)-octadecadienoyl-CoA + 0.0027 (6Z,9Z,12Z,15Z)-octadecatetraenoyl-CoA + 0.0005 (6Z,9Z,12Z,15Z,18Z)-tetracosapentaenoyl-CoA + 0.0005 (6Z,9Z,12Z,15Z,18Z,21Z)-tetracosahexaenoyl-CoA + 0.0005 (7Z)-octadecenoyl-CoA + 0.0005 (7Z)-tetradecenoyl-CoA + 0.0031 (7Z,10Z,13Z,16Z)-docosatetraenoyl-CoA + 0.0101 (7Z,10Z,13Z,16Z,19Z)-docosapentaenoyl-CoA + 0.0005 (8Z,11Z)-eicosadienoyl-CoA + 0.0179 (8Z,11Z,14Z,17Z)-eicosatetraenoyl-CoA + 0.0005 (9E)-octadecenoyl-CoA + 0.0005 (9E)-tetradecenoyl-CoA + 0.0005 (9Z,12Z,15Z,18Z)-tetracosatetraenoyl-CoA + 0.0005 (9Z,12Z,15Z,18Z,21Z)-tetracosapentaenoyl-CoA + 0.0005 10,13,16,19-docosatetraenoyl-CoA + 0.0005 10,13,16-docosatrienoyl-CoA + 0.0005 12,15,18,21-tetracosatetraenoyl-CoA + 0.0005 13,16,19-docosatrienoyl-CoA + 0.0005 5-tetradecenoyl-CoA + 0.0053 7-hexadecenoyl-CoA + 0.0005 9-eicosenoyl-CoA + 0.0005 9-heptadecenoyl-CoA + 0.2118 arachidonyl-CoA + 0.0266 cis-vaccenoyl-CoA + 0.0228 dihomo-gamma-linolenoyl-CoA + 0.0005 docosanoyl-CoA + 0.0005 eicosanoyl-CoA + 0.0012 gamma-linolenoyl-CoA + 0.0005 heneicosanoyl-CoA + 0.0005 heptadecanoyl-CoA + 0.0005 hexacosanoyl-CoA + 0.0005 hexacosenoyl-CoA + 0.0005 lauroyl-CoA + 0.0019 linolenoyl-CoA + 0.0678 linoleoyl-CoA + 0.0056 myristoyl-CoA + 0.0005 nonadecanoyl-CoA + 0.136 oleoyl-CoA + 0.0005 palmitoleoyl-CoA + 0.0678 palmitoyl-CoA + 0.0005 pentadecanoyl-CoA + 0.3553 stearoyl-CoA + 0.0005 tetracosanoyl-CoA + 0.0005 tricosanoyl-CoA + 0.0005 tridecanoyl-CoA -> acyl-CoA-LD-PI pool (liver tissue)  (cytosol)
   Evidence: PMID 16137928

45. HMR_0552
   0.002 (10Z)-heptadecenoyl-CoA + 0.002 (11Z)-docosenoyl-CoA + 0.002 (11Z)-eicosenoyl-CoA + 0.002 (11Z,14Z)-eicosadienoyl-CoA + 0.002 (11Z,14Z,17Z)-eicosatrienoyl-CoA + 0.002 (13Z)-docosenoyl-CoA + 0.002 (13Z)-eicosenoyl-CoA + 0.002 (13Z)-octadecenoyl-CoA + 0.002 (13Z,16Z)-docosadienoyl-CoA + 0.002 (15Z)-tetracosenoyl-CoA + 0.002 (4Z,7Z,10Z,13Z,16Z)-docosapentaenoyl-CoA + 0.003 (4Z,7Z,10Z,13Z,16Z,19Z)-docosahexaenoyl-CoA + 0.002 (5Z,8Z,11Z)-eicosatrienoyl-CoA + 0.0068 (5Z,8Z,11Z,14Z,17Z)-eicosapentaenoyl-CoA + 0.002 (6Z,9Z)-octadecadienoyl-CoA + 0.002 (6Z,9Z,12Z,15Z)-octadecatetraenoyl-CoA + 0.002 (6Z,9Z,12Z,15Z,18Z)-tetracosapentaenoyl-CoA + 0.002 (6Z,9Z,12Z,15Z,18Z,21Z)-tetracosahexaenoyl-CoA + 0.002 (7Z)-octadecenoyl-CoA + 0.002 (7Z)-tetradecenoyl-CoA + 0.002 (7Z,10Z,13Z,16Z)-docosatetraenoyl-CoA + 0.002 (7Z,10Z,13Z,16Z,19Z)-docosapentaenoyl-CoA + 0.002 (8Z,11Z)-eicosadienoyl-CoA + 0.002 (8Z,11Z,14Z,17Z)-eicosatetraenoyl-CoA + 0.002 (9E)-octadecenoyl-CoA + 0.002 (9E)-tetradecenoyl-CoA + 0.002 (9Z,12Z,15Z,18Z)-tetracosatetraenoyl-CoA + 0.002 (9Z,12Z,15Z,18Z,21Z)-tetracosapentaenoyl-CoA + 0.002 10,13,16,19-docosatetraenoyl-CoA + 0.002 10,13,16-docosatrienoyl-CoA + 0.002 12,15,18,21-tetracosatetraenoyl-CoA + 0.002 13,16,19-docosatrienoyl-CoA + 0.002 5-tetradecenoyl-CoA + 0.0358 7-hexadecenoyl-CoA + 0.002 9-eicosenoyl-CoA + 0.002 9-heptadecenoyl-CoA + 0.0136 arachidonyl-CoA + 0.0453 cis-vaccenoyl-CoA + 0.002 dihomo-gamma-linolenoyl-CoA + 0.002 docosanoyl-CoA + 0.002 eicosanoyl-CoA + 0.002 gamma-linolenoyl-CoA + 0.002 heneicosanoyl-CoA + 0.002 heptadecanoyl-CoA + 0.002 hexacosanoyl-CoA + 0.002 hexacosenoyl-CoA + 0.002 lauroyl-CoA + 0.0075 linolenoyl-CoA + 0.025 linoleoyl-CoA + 0.011 myristoyl-CoA + 0.002 nonadecanoyl-CoA + 0.061 oleoyl-CoA + 0.002 palmitoleoyl-CoA + 0.557 palmitoyl-CoA + 0.002 pentadecanoyl-CoA + 0.138 stearoyl-CoA + 0.002 tetracosanoyl-CoA + 0.002 tricosanoyl-CoA + 0.002 tridecanoyl-CoA -> acyl-CoA-LD-SM pool (liver tissue)  (cytosol)
   Evidence: PMID 16137929

46. HMR_0553
   0.0001 (10Z)-heptadecenoyl-CoA + 0.0001 (11Z)-docosenoyl-CoA + 0.0001 (11Z)-eicosenoyl-CoA + 0.0001 (11Z,14Z)-eicosadienoyl-CoA + 0.0001 (11Z,14Z,17Z)-eicosatrienoyl-CoA + 0.0001 (13Z)-docosenoyl-CoA + 0.0001 (13Z)-eicosenoyl-CoA + 0.0001 (13Z)-octadecenoyl-CoA + 0.0001 (13Z,16Z)-docosadienoyl-CoA + 0.0001 (15Z)-tetracosenoyl-CoA + 0.0016 (4Z,7Z,10Z,13Z,16Z)-docosapentaenoyl-CoA + 0.0081 (4Z,7Z,10Z,13Z,16Z,19Z)-docosahexaenoyl-CoA + 0.0001 (5Z,8Z,11Z)-eicosatrienoyl-CoA + 0.0003 (5Z,8Z,11Z,14Z,17Z)-eicosapentaenoyl-CoA + 0.0001 (6Z,9Z)-octadecadienoyl-CoA + 0.0025 (6Z,9Z,12Z,15Z)-octadecatetraenoyl-CoA + 0.0001 (6Z,9Z,12Z,15Z,18Z)-tetracosapentaenoyl-CoA + 0.0001 (6Z,9Z,12Z,15Z,18Z,21Z)-tetracosahexaenoyl-CoA + 0.0001 (7Z)-octadecenoyl-CoA + 0.0001 (7Z)-tetradecenoyl-CoA + 0.0032 (7Z,10Z,13Z,16Z)-docosatetraenoyl-CoA + 0.0018 (7Z,10Z,13Z,16Z,19Z)-docosapentaenoyl-CoA + 0.0001 (8Z,11Z)-eicosadienoyl-CoA + 0.0001 (8Z,11Z,14Z,17Z)-eicosatetraenoyl-CoA + 0.0001 (9E)-octadecenoyl-CoA + 0.0001 (9E)-tetradecenoyl-CoA + 0.0001 (9Z,12Z,15Z,18Z)-tetracosatetraenoyl-CoA + 0.0001 (9Z,12Z,15Z,18Z,21Z)-tetracosapentaenoyl-CoA + 0.0001 10,13,16,19-docosatetraenoyl-CoA + 0.0001 10,13,16-docosatrienoyl-CoA + 0.0001 12,15,18,21-tetracosatetraenoyl-CoA + 0.0001 13,16,19-docosatrienoyl-CoA + 0.0001 5-tetradecenoyl-CoA + 0.0229 7-hexadecenoyl-CoA + 0.0001 9-eicosenoyl-CoA + 0.0001 9-heptadecenoyl-CoA + 0.0521 arachidonyl-CoA + 0.0217 cis-vaccenoyl-CoA + 0.0023 dihomo-gamma-linolenoyl-CoA + 0.0001 docosanoyl-CoA + 0.0001 eicosanoyl-CoA + 0.003 gamma-linolenoyl-CoA + 0.0001 heneicosanoyl-CoA + 0.0001 heptadecanoyl-CoA + 0.0001 hexacosanoyl-CoA + 0.0001 hexacosenoyl-CoA + 0.0001 lauroyl-CoA + 0.0119 linolenoyl-CoA + 0.281 linoleoyl-CoA + 0.0024 myristoyl-CoA + 0.0001 nonadecanoyl-CoA + 0.4226 oleoyl-CoA + 0.0001 palmitoleoyl-CoA + 0.12 palmitoyl-CoA + 0.0001 pentadecanoyl-CoA + 0.0384 stearoyl-CoA + 0.0001 tetracosanoyl-CoA + 0.0001 tricosanoyl-CoA + 0.0001 tridecanoyl-CoA -> acyl-CoA-bile-PC pool  (cytosol)
   Evidence: PMID 3111757

47. cholesterol-ester pool formation and breakdown (HMR_10038)
   cholesterol-ester pool <-> 0.0004 cholesterol-ester-10,13,16,19-docosa + 0.0004 cholesterol-ester-10,13,16-docosa + 0.0004 cholesterol-ester-10-hepta + 0.0004 cholesterol-ester-11,14,17-eico + 0.0004 cholesterol-ester-11,14-eicosa + 0.0004 cholesterol-ester-11-docose + 0.0004 cholesterol-ester-11-eico + 0.0004 cholesterol-ester-12,15,18,21-tetracosa + 0.0004 cholesterol-ester-13,16,19-doco + 0.0004 cholesterol-ester-13,16-docosa + 0.0004 cholesterol-ester-13-docose + 0.0004 cholesterol-ester-13-eicose + 0.0004 cholesterol-ester-13-octade + 0.0004 cholesterol-ester-15-tetra + 0.0278 cholesterol-ester-4,7,10,13,16,19-doco + 0.0038 cholesterol-ester-4,7,10,13,16-docosa + 0.0116 cholesterol-ester-5,8,11,14,17-eico + 0.0004 cholesterol-ester-5,8,11-eico + 0.0004 cholesterol-ester-5-tetra + 0.0004 cholesterol-ester-6,9,12,15,18,21-tetra + 0.0004 cholesterol-ester-6,9,12,15,18-tetraco + 0.0025 cholesterol-ester-6,9,12,15-octa + 0.0004 cholesterol-ester-6,9-octa + 0.0059 cholesterol-ester-7,10,13,16,19-docosa + 0.0014 cholesterol-ester-7,10,13,16-docosa + 0.0004 cholesterol-ester-7-hexa + 0.0004 cholesterol-ester-7-octade + 0.0004 cholesterol-ester-7-tetrade + 0.0115 cholesterol-ester-8,11,14,17-eico + 0.0004 cholesterol-ester-8,11-eico + 0.0004 cholesterol-ester-9,12,15,18,21-tetra + 0.0004 cholesterol-ester-9,12,15,18-tetraco + 0.0004 cholesterol-ester-9-eicose + 0.0004 cholesterol-ester-9-heptade + 0.0004 cholesterol-ester-9-octa + 0.0004 cholesterol-ester-9-tetrade + 0.1083 cholesterol-ester-arach + 0.025 cholesterol-ester-cis-vac + 0.0215 cholesterol-ester-dihomo-gamma + 0.0004 cholesterol-ester-docosa + 0.0004 cholesterol-ester-eico + 0.0029 cholesterol-ester-gamma-lin + 0.0004 cholesterol-ester-heneico + 0.0004 cholesterol-ester-hepta + 0.0004 cholesterol-ester-hexacosa + 0.0004 cholesterol-ester-hexecose + 0.0004 cholesterol-ester-laur + 0.1915 cholesterol-ester-lin + 0.0084 cholesterol-ester-linolen + 0.0133 cholesterol-ester-myrist + 0.0004 cholesterol-ester-nanode + 0.1545 cholesterol-ester-ol + 0.222 cholesterol-ester-palm + 0.0219 cholesterol-ester-palmn + 0.0004 cholesterol-ester-penta + 0.1498 cholesterol-ester-stea + 0.0004 cholesterol-ester-tetraco + 0.0004 cholesterol-ester-trico + 0.0004 cholesterol-ester-tridec  (endoplasmic reticulum)

48. HMR_0031
   0.19 1,2-diacylglycerol-LD-TAG pool + 0.0014 1-acyl-PE pool + 0.0024 1-radyl-2-acyl-sn-glycero-3-phosphocholine + 0.0006 2-lysolecithin pool + 0.005 cholesterol + 0.34 cholesterol-ester pool + 0.0008 O-1-alk-1-enyl-2-acyl-sn-glycero-3-phosphoethanolamine + 0.0092 PC-LD pool + 0.0034 PE-LD pool + 0.0016 PI pool + 0.0002 PS-LD pool + 0.0004 SM pool + 0.44 TAG-LD pool + 0.005 fatty acid pool -> lipid droplet  (cytosol)
   Genes: Fitm1 or MGP_CAROLIEiJ_G0021764 or Plin3 or Cidea or Bscl2 or Fitm2 or MGP_CAROLIEiJ_G0026133 or Plin1

49. HMR_0032
   lipid droplet -> 0.19 1,2-diacylglycerol-LD-TAG pool + 0.0014 1-acyl-PE pool + 0.0024 1-radyl-2-acyl-sn-glycero-3-phosphocholine + 0.0006 2-lysolecithin pool + 0.005 cholesterol + 0.34 cholesterol-ester pool + 0.0008 O-1-alk-1-enyl-2-acyl-sn-glycero-3-phosphoethanolamine + 0.0092 PC-LD pool + 0.0034 PE-LD pool + 0.0016 PI pool + 0.0002 PS-LD pool + 0.0004 SM pool + 0.44 TAG-LD pool + 0.005 fatty acid pool  (cytosol)
   Genes: Ppp1ca or Fabp4 or Prkacb or Ppp1cb or Prkaca